A KEGG organism pathway
Organism: Caballeronia sp. SBC2 (Prokaryotes > Bacteria > Betaproteobacteria > Caballeronia)
Genes are placed on KEGG's reference pathway by orthology. The organism may not use every step.

Interactions and regulation (reference wiring, genes placed by orthology):
  ttgA group (ttgA, mdtE_1, mdtA_2, bepF_2, mdtA_4, mdtA_5, mdtA_6) binds acrB_1 group (acrB_1, mdtB_1, czcA_2, mdtC_2, czcA_3, bepE, czcA_4).
  lpxA activates KDO2-lipid A.

Genes:
  lpxA (SBC2_14630): Acyl-[acyl-carrier-protein]--UDP-N-acetylglucosamine O-acyltransferase [K00677; EC 2.3.1.129]
  amiC_2 (SBC2_29720): N-acetylmuramoyl-L-alanine amidase AmiC [K01448; EC 3.5.1.28]
  ttgA (SBC2_06670): membrane fusion protein, multidrug efflux system [K03585]
  mdtE_1 (SBC2_10820): membrane fusion protein, multidrug efflux system [K03585]
  mdtA_2 (SBC2_40750): membrane fusion protein, multidrug efflux system [K03585]
  bepF_2 (SBC2_48330): membrane fusion protein, multidrug efflux system [K03585]
  mdtA_4 (SBC2_51440): membrane fusion protein, multidrug efflux system [K03585]
  mdtA_5 (SBC2_51770): membrane fusion protein, multidrug efflux system [K03585]
  mdtA_6 (SBC2_59880): membrane fusion protein, multidrug efflux system [K03585]
  dsbA (SBC2_02200): Thiol:disulfide interchange protein DsbA [K03673; EC 1.8.4.15]
  ppiA (SBC2_13780): Peptidyl-prolyl cis-trans isomerase A [K03767; EC 5.2.1.8]
  degQ_1 (SBC2_06620): Periplasmic pH-dependent serine endoprotease DegQ [K04771; EC 3.4.21.107]
  SBC2_25870: Trypsin-like peptidase domain protein [K04771; EC 3.4.21.107]
  arnC (SBC2_16460): Undecaprenyl-phosphate 4-deoxy-4-formamido-L-arabinose transferase [K10012; EC 2.4.2.53]
  arnD (SBC2_16430): undecaprenyl phosphate-alpha-L-ara4FN deformylase [K13014; EC 3.5.1.-]
  mprF (SBC2_58320): Phosphatidylglycerol lysyltransferase [K14205; EC 2.3.2.3]
  acrB_1 (SBC2_06680): multidrug efflux pump [K18138]
  mdtB_1 (SBC2_10810): multidrug efflux pump [K18138]
  czcA_2 (SBC2_40740): multidrug efflux pump [K18138]
  mdtC_2 (SBC2_48340): multidrug efflux pump [K18138]
  czcA_3 (SBC2_51450): multidrug efflux pump [K18138]
  bepE (SBC2_51760): multidrug efflux pump [K18138]
  czcA_4 (SBC2_59870): multidrug efflux pump [K18138]

This pathway is Cationic antimicrobial peptide (CAMP) resistance - Caballeronia sp. SBC2.
KEGG pathway caba01503
Class: Human Diseases > Drug resistance: antimicrobial
